A KEGG organism pathway
Organism: Oenococcus sp. UCMA 16435 (Prokaryotes > Bacteria > Bacilli > Oenococcus)
The steps and any description are KEGG's general ones. This genome's genes are matched to them by orthology.

Reactions:
Digalactosylceramide => Galactosylceramide. Digalactosylceramide + H2O <=> Galactosylceramide + D-Galactose (R04019, EC 3.2.1.22). Catalysed by alpha-galactosidase: DSM07_04975.
Glucosylceramide => N-Acylsphingosine. Glucosylceramide + H2O <=> D-Glucose + N-Acylsphingosine (R01498, EC 3.2.1.45). Catalysed by glucosylceramidase: DSM07_05335.
Lactosylceramide => Glucosylceramide. Lactosylceramide + H2O <=> Glucosylceramide + D-Galactose (R03355, EC 3.2.1.23). Catalysed by beta-galactosidase: DSM07_00510.
alpha-D-Galactosyl-(1->4)-beta-D-galactosyl-(1->4)-beta-D-glucosyl-(1<->1)-ceramide => Lactosylceramide. alpha-D-Galactosyl-(1->4)-beta-D-galactosyl-(1->4)-beta-D-glucosyl-(1<->1)-ceramide + H2O <=> D-Galactose + Lactosylceramide (R03618, EC 3.2.1.22). Catalysed by alpha-galactosidase: DSM07_04975.
D-Glucosylsphingosine => Sphingosine. D-Glucosylsphingosine + H2O <=> D-Glucose + Sphingosine (R13178, EC 3.2.1.45). Catalysed by glucosylceramidase: DSM07_05335.

This pathway is Sphingolipid metabolism - Oenococcus sp. UCMA 16435.
KEGG pathway oen00600
Class: Metabolism > Lipid metabolism
